Trehalose biosynthesis in Oceanibacterium hippocampi

Class: Glycan biosynthesis. Proteins placed by automatic annotation (unreviewed entries).

Member: trehalose-phosphatase (EC 3.1.3.12). Genes: otsB (OCH7691_02577, A0A1Y5T9F6)
  alpha,alpha-trehalose 6-phosphate + H2O = alpha,alpha-trehalose + phosphate [RHEA:23420]
